Organism: Cyclobacterium xiamenense. Proteins placed by automatic annotation (unreviewed entries).

Sub-pathway: 7,8-dihydroneopterin triphosphate from GTP
Step 1 of 1: GTP cyclohydrolase I (EC 3.5.4.16). Genes: folE (SAMN05192553_103437, A0A1H6Y5D2)
  GTP + H2O = 7,8-dihydroneopterin 3'-triphosphate + formate + H(+) [RHEA:17473]

Pathway: 7,8-dihydroneopterin triphosphate biosynthesis (cofactor biosynthesis) in Cyclobacterium xiamenense.
